Organism: Gracilibacillus oryzae. Proteins placed by automatic annotation (unreviewed entries).

Member: glycine hydroxymethyltransferase (EC 2.1.2.1). Genes: glyA (F9U64_18475, A0A7C8KSU4)
  (6R)-5,10-methylene-5,6,7,8-tetrahydrofolate + glycine + H2O = (6S)-5,6,7,8-tetrahydrofolate + L-serine [RHEA:15481]
Member: methylenetetrahydrofolate dehydrogenase (NADP(+)) (EC 1.5.1.5); methenyltetrahydrofolate cyclohydrolase (EC 3.5.4.9). Genes: folD (F9U64_11245, A0A7C8GTZ3), folD (F9U64_16200, A0A7C8L266)
  (6R)-5,10-methylene-5,6,7,8-tetrahydrofolate + NADP(+) = (6R)-5,10-methenyltetrahydrofolate + NADPH [RHEA:22812]
  (6R)-5,10-methenyltetrahydrofolate + H2O = (6R)-10-formyltetrahydrofolate + H(+) [RHEA:23700]
Other members. Genes: F9U64_08335 (A0A7C8KQV9)

Pathway: tetrahydrofolate interconversion (one-carbon metabolism) in Gracilibacillus oryzae.
